Arginine biosynthesis in Pontibacter korlensis X14-1T

Genome GCF_000973725.1 (Bacteroidota); 10 of 12 orthologous groups present.

- ArgA, N-acetylglutamate synthase (COG1246; EC 2.3.1.1): PKOR_RS04810 (WP_046309449.1, 143 aa), PKOR_RS05585 (WP_046309610.1, 156 aa), PKOR_RS08685 (WP_235337355.1, 151 aa), PKOR_RS13525 (WP_235336356.1, 161 aa), PKOR_RS24920 (WP_046313482.1, 144 aa)
- ArgB, N-acetylglutamate kinase (COG0548; EC 2.7.2.8): PKOR_RS17835 (WP_046312478.1, 262 aa)
- ArgC, N-acetyl-gamma-glutamylphosphate reductase (COG0002; EC 1.2.1.38): PKOR_RS17820 (WP_046312475.1, 334 aa)
- ArgD, Acetylornithine aminotransferase (COG4992; EC 2.6.1.11;EC 2.6.1.17): PKOR_RS00160 (WP_046313827.1, 398 aa), PKOR_RS05365 (WP_046309558.1, 413 aa), PKOR_RS17825 (WP_046312476.1, 384 aa)
- ArgE, Acetylornithine deacetylase (COG0624; EC 3.5.1.16): PKOR_RS04180 (WP_084694903.1, 453 aa), PKOR_RS17845 (WP_046312480.1, 357 aa), PKOR_RS19025 (WP_158453801.1, 450 aa)
- CarA, Carbamoylphosphate synthase small subunit (COG0505; EC 6.3.5.5): PKOR_RS08615 (WP_046310196.1, 371 aa)
- CarB, Carbamoylphosphate synthase large subunit (COG0458; EC 6.3.5.5): PKOR_RS04700 (WP_046309432.1, 938 aa)
- ArgF, Ornithine carbamoyltransferase (COG0078; EC 2.1.3.3): PKOR_RS17830 (WP_046312477.1, 316 aa)
- ArgG, Argininosuccinate synthase (COG0137; EC 6.3.4.5): PKOR_RS17815 (WP_046312474.1, 400 aa)
- ArgH, Argininosuccinate lyase (COG0165; EC 4.3.2.1): PKOR_RS17850 (WP_046312481.1, 444 aa)
Not found in this genome: ArgJ (COG1364), ArgD (COG0160)
